Lipid metabolism > lipid A biosynthesis > 3-deoxy-D-manno-octulosonic acid (Kdo) transferase (KdtA)
Lonicera japonica, MapMan bin assignment (PLAZA 5.0)

Identifier: 5.6.6
Parent bin: Lipid metabolism > lipid A biosynthesis

Genes assigned to this bin (1):
- Lj3A1005G38
